A KEGG organism pathway
Organism: Streptomyces microflavus (Prokaryotes > Bacteria > Actinomycetota > Streptomyces)
Projected from a reference pathway through KEGG orthologs, so not all of it need apply to this organism.

[Genes]
* SFUL_4508: Preprotein translocase subunit secY [K03076]
* SFUL_4450: Preprotein translocase subunit SecE [K03073]
* SFUL_1502: hypothetical protein [K03075]
* SFUL_1027: Export membrane protein SecD [K03072]
* SFUL_1026: preprotein translocase subunit SecF [K03074]
* SFUL_6361: Protein-export membrane protein SecD [K12257]
* SFUL_1028: Secreted protein [K03210]
* SFUL_2450: Membrane protein insertase, YidC/Oxa1 family [K03217]
* SFUL_3563: Membrane protein oxaA [K03217]
* SFUL_2599: preprotein translocase subunit SecA [K03070; EC 7.4.2.8]
* SFUL_5483: Signal recognition particle protein [K03106; EC 3.6.5.4]
* SFUL_5477: Signal recognition particle-docking protein FtsY [K03110]
* SFUL_1702: Ion transporting ATPase [K01551; EC 7.3.2.7, 7.3.-.-]
* SFUL_85: Sec-independent protein translocase protein TatA [K03116]
* SFUL_648: Sec-independent protein translocase protein TatA [K03116]
* SFUL_1151: tatAE-like Sec-independent translocase protein [K03116]
* SFUL_4956: Sec-independent protein translocase protein TatB [K03117]
* SFUL_1150: Sec-independent protein translocase, TatC subunit [K03118]
* SFUL_5491: Signal peptidase I [K03100; EC 3.4.21.89]
* SFUL_5492: Signal peptidase I [K03100; EC 3.4.21.89]
* SFUL_5493: Signal peptidase I Precursor [K03100; EC 3.4.21.89]
* SFUL_5494: signal peptidase I [K03100; EC 3.4.21.89]
* SFUL_299: Signal peptidase I [K03100; EC 3.4.21.89]
* SFUL_1646: LSPA Lipoprotein signal peptidase [K03101; EC 3.4.23.36]

Name of this pathway: Protein export - Streptomyces microflavus
KEGG pathway sfi03060
Class: Genetic Information Processing > Folding, sorting and degradation
